One carbon pool by folate in Komagataella phaffii GS115
Subsystem of ihGlycopastoris (YeastsModels), a genome-scale metabolic model of Komagataella phaffii GS115. It holds 13 reactions and 8 genes.

reaction | equation | compartment | EC | gene rule | PMID
5,10-methylenetetrahydrofolate:NAD+ oxidoreductase | NAD+_C21H27N7O14P2 + 5,10-Methylenetetrahydrofolate_C20H23N7O6 ⇌ NADH_C21H29N7O14P2 + 5,10-Methenyltetrahydrofolate_C20H21N7O6 | cytosol | - | PAS_chr1-3_0220 | -
5,10-methylenetetrahydrofolate:NAD+ oxidoreductase | NADP+_C21H28N7O17P3 + 5,10-Methylenetetrahydrofolate_C20H23N7O6 ⇌ NADPH_C21H30N7O17P3 + 5,10-Methenyltetrahydrofolate_C20H21N7O6 | cytosol | - | PAS_chr1-3_0220 | -
S-Aminomethyldihydrolipoylprotein:(6S)-tetrahydrofolate | H2O_H2O + 5,10-Methenyltetrahydrofolate_C20H21N7O6 → 5-Formyltetrahydrofolate_C20H23N7O7 | cytosol | - | - | -
5-Formyltetrahydrofolate cyclo-ligase (ADP-forming) | ATP_C10H16N5O13P3 + H+_H + 5-Formyltetrahydrofolate_C20H23N7O7 → ADP_C10H15N5O10P2 + Orthophosphate_H3O4P + 5,10-Methenyltetrahydrofolate_C20H21N7O6 | cytosol | - | - | -
5-methyltetrahydrofolate:NADP+ oxidoreductase | H+_H + NADPH_C21H30N7O17P3 + 5,10-Methylenetetrahydrofolate_C20H23N7O6 → NADP+_C21H28N7O17P3 + 5-Methyltetrahydrofolate_C20H25N7O6 | cytosol | - | (PAS_chr2-2_0145) or (PAS_chr2-2_0182) | -
10-formyltetrahydrofolate:NADP+ oxidoreductase | H2O_H2O + NADP+_C21H28N7O17P3 + 10-Formyltetrahydrofolate_C20H23N7O7 → H+_H + CO2_CO2 + NADPH_C21H30N7O17P3 + Tetrahydrofolate_C19H23N7O6 | cytosol | - | - | -
5,10-Methylenetetrahydrofolate:glycine hydroxymethyltransferase | H2O_H2O + Glycine_C2H5NO2 + 5,10-Methylenetetrahydrofolate_C20H23N7O6 ⇌ L-Serine_C3H7NO3 + Tetrahydrofolate_C19H23N7O6 | cytosol | - | PAS_chr4_0415 | -
Formate:tetrahydrofolate ligase (ADP-forming) | ATP_C10H16N5O13P3 + Formate_CH2O2 + Tetrahydrofolate_C19H23N7O6 → ADP_C10H15N5O10P2 + Orthophosphate_H3O4P + 10-Formyltetrahydrofolate_C20H23N7O7 | cytosol | - | PAS_chr1-4_0632 | -
5,10-methylenetetrahydrofolate:NAD+ oxidoreductase | NADP+_C21H28N7O17P3 + 5,10-Methylenetetrahydrofolate_C20H23N7O6 ⇌ NADPH_C21H30N7O17P3 + 5,10-Methenyltetrahydrofolate_C20H21N7O6 | mitochondrion | - | PAS_chr1-3_0220 | -
S-Aminomethyldihydrolipoylprotein:(6S)-tetrahydrofolate | H2O_H2O + 5,10-Methenyltetrahydrofolate_C20H21N7O6 → 5-Formyltetrahydrofolate_C20H23N7O7 | mitochondrion | - | PAS_chr2-2_0492 | -
5-Formyltetrahydrofolate cyclo-ligase (ADP-forming) | H+_H + ATP_C10H16N5O13P3 + 5-Formyltetrahydrofolate_C20H23N7O7 → ADP_C10H15N5O10P2 + Orthophosphate_H3O4P + 5,10-Methenyltetrahydrofolate_C20H21N7O6 | mitochondrion | - | PAS_chr4_0247 | -
10-formyltetrahydrofolate:NADP+ oxidoreductase | H2O_H2O + NADP+_C21H28N7O17P3 + 10-Formyltetrahydrofolate_C20H23N7O7 → H+_H + CO2_CO2 + NADPH_C21H30N7O17P3 + Tetrahydrofolate_C19H23N7O6 | mitochondrion | - | - | -
5,10-Methylenetetrahydrofolate:glycine hydroxymethyltransferase | H2O_H2O + Glycine_C2H5NO2 + 5,10-Methylenetetrahydrofolate_C20H23N7O6 ⇌ Tetrahydrofolate_C19H23N7O6 + L-Serine_C3H7NO3 | mitochondrion | - | PAS_chr4_0587 | -

Genes: PAS_chr1-3_0220, PAS_chr2-2_0145, PAS_chr2-2_0182, PAS_chr4_0415, PAS_chr4_0587, PAS_chr2-2_0492, PAS_chr4_0247, PAS_chr1-4_0632